Pathway: Regulation of lipolysis in adipocytes - Mus musculus (house mouse)
KEGG pathway mmu04923
Organism: Mus musculus (house mouse) (Eukaryotes > Animals > Mammals > Rodents)
Class: Organismal Systems > Endocrine system

Lipolysis in adipocytes, the hydrolysis of triacylglycerol (TAG) to release fatty acids (FAs) and glycerol for use by other organs as energy substrates, is a unique function of white adipose tissue. Lipolysis is under tight hormonal control. During fasting, catecholamines, by binding to Gs-coupled-adrenergic receptors (-AR), activate adenylate cyclase (AC) to increase cAMP and activate protein kinase A (PKA). PKA phosphorylates target protein such as hormone-sensitive lipase (HSL) and perilipin 1 (PLIN). PLIN phosphorylation is a key event in the sequential activation of TAG hydrolysis involving adipose triglyceride lipase (ATGL), HSL, and monoglyceride lipase (MGL). During the fed state, insulin, through activation of phosphodiesterase-3B (PDE-3B), inhibits catecholamine-induced lipolysis via the degradation of cAMP.

Interactions and regulation:
  Corticosterone indirectly induces expression of Pnpla2.
  Pnpla2 binds Abhd5.
  Cga/Tshb activates Tshr.
  Tshr activates Gnas.
  Gnas activates Adcy4 group (Adcy4, Adcy3, Adcy6, Adcy7, Adcy8, Adcy9, Adcy2, Adcy5, Adcy1).
  Adcy4 group activates 3',5'-Cyclic AMP.
  3',5'-Cyclic AMP activates Prkaca/Prkacb.
  Prkaca/Prkacb activates Plin1 and Lipe by phosphorylation.
  L-Adrenaline activates Adrb1/Adrb2/Adrb3.
  Adrb1/Adrb2/Adrb3 activates Gnas.
  L-Noradrenaline activates Adrb1/Adrb2/Adrb3.
  Cidec binds Plin1.
  Fabp4 binds Fatty acid.
  Nppa activates Npr1.
  Npr1 activates 3',5'-Cyclic GMP.
  3',5'-Cyclic GMP activates Prkg1/Prkg2.
  Prkg1/Prkg2 activates Plin1 and Lipe by phosphorylation.
  Ins1/Ins2 activates Insr.
  Insr activates Irs1 group (Irs1, Irs3, Irs4, Irs2).
  Insr indirectly activates Plaat3.
  Insr indirectly represses expression of Pnpla2.
  Plaat3 activates Arachidonate.
  Irs1 group activates Pik3ca group (Pik3ca, Pik3cd, Pik3r1, Pik3r2, Pik3r3, Pik3cb).
  Pik3ca group indirectly activates Akt1/Akt2/Akt3.
  Akt1/Akt2/Akt3 activates Pde3b.
  Adenosine activates Adora1.
  Adora1 activates Gnai1/Gnai2/Gnai3.
  Gnai1/Gnai2/Gnai3 inhibits Adcy4 group.
  Prostaglandin E2 activates Ptger3.
  Ptger3 activates Gnai1/Gnai2/Gnai3.
  Npy activates Npy1r.
  Npy1r activates Gnai1/Gnai2/Gnai3.

Genes:
  Plin1 (103968): perilipin-1 [K08768]
  Adcy4 (104110): adenylate cyclase type 4 [K08044; EC 4.6.1.1]
  Adcy3 (104111): adenylate cyclase type 3 isoform 1 [K08043; EC 4.6.1.1]
  Npy (109648): pro-neuropeptide Y preproprotein [K05232]
  Adcy6 (11512): adenylate cyclase type 6 isoform 2 [K08046; EC 4.6.1.1]
  Adcy7 (11513): adenylate cyclase type 7 [K08047; EC 4.6.1.1]
  Adcy8 (11514): adenylate cyclase type 8 isoform 1 [K08048; EC 4.6.1.1]
  Adcy9 (11515): adenylate cyclase type 9 isoform 1 [K08049; EC 4.6.1.1]
  Adora1 (11539): adenosine receptor A1 isoform a [K04265]
  Adrb1 (11554): beta-1 adrenergic receptor [K04141]
  Adrb2 (11555): beta-2 adrenergic receptor [K04142]
  Adrb3 (11556): beta-3 adrenergic receptor [K04143]
  Akt1 (11651): RAC-alpha serine/threonine-protein kinase isoform 1 [K04456; EC 2.7.11.1]
  Akt2 (11652): RAC-beta serine/threonine-protein kinase [K04456; EC 2.7.11.1]
  Fabp4 (11770): fatty acid-binding protein, adipocyte isoform 1 [K08753]
  Aqp7 (11832): aquaporin-7 isoform 2 [K08771]
  Cga (12640): glycoprotein hormones alpha chain precursor [K08522]
  Cidec (14311): lipid transferase CIDEC isoform 1 [K25878]
  G0s2 (14373): G0/G1 switch protein 2
  Gnai1 (14677): guanine nucleotide-binding protein G(i) subunit alpha-1 [K04630]
  Gnai2 (14678): guanine nucleotide-binding protein G(i) subunit alpha-2 [K04630]
  Gnai3 (14679): guanine nucleotide-binding protein G(i) subunit alpha-3 [K04630]
  Gnas (14683): protein GNAS isoform XLas [K04632]
  Ins1 (16333): insulin-1 preproprotein [K04526]
  Ins2 (16334): insulin-2 preproprotein [K04526]
  Insr (16337): insulin receptor isoform A preproprotein [K04527; EC 2.7.10.1]
  Irs1 (16367): insulin receptor substrate 1 [K16172]
  Irs3 (16369): insulin receptor substrate 3 [K17445]
  Irs4 (16370): insulin receptor substrate 4 [K17446]
  Lipe (16890): hormone-sensitive lipase isoform 2 [K07188; EC 3.1.1.79]
  Npr1 (18160): atrial natriuretic peptide receptor 1 precursor [K12323; EC 4.6.1.2]
  Npy1r (18166): neuropeptide Y receptor type 1 [K04204]
  Pde3b (18576): cGMP-inhibited 3',5'-cyclic phosphodiesterase 3B [K13296; EC 3.1.4.17]
  Pik3ca (18706): phosphatidylinositol 4,5-bisphosphate 3-kinase catalytic subunit alpha isoform [K00922; EC 2.7.1.153]
  Pik3cd (18707): phosphatidylinositol 4,5-bisphosphate 3-kinase catalytic subunit delta isoform isoform a [K00922; EC 2.7.1.153]
  Pik3r1 (18708): phosphatidylinositol 3-kinase regulatory subunit alpha isoform 2 [K02649]
  Pik3r2 (18709): phosphatidylinositol 3-kinase regulatory subunit beta isoform 1 [K02649]
  Pik3r3 (18710): phosphatidylinositol 3-kinase regulatory subunit gamma isoform 1 [K02649]
  Prkaca (18747): cAMP-dependent protein kinase catalytic subunit alpha isoform 1 [K04345; EC 2.7.11.11]
  Prkacb (18749): cAMP-dependent protein kinase catalytic subunit beta isoform 1 [K04345; EC 2.7.11.11]
  Prkg1 (19091): cGMP-dependent protein kinase 1 isoform alpha [K07376; EC 2.7.11.12]
  Prkg2 (19092): cGMP-dependent protein kinase 2 [K19477; EC 2.7.11.12]
  Ptger3 (19218): prostaglandin E2 receptor EP3 subtype isoform 1 [K04260]
  Ptgs1 (19224): prostaglandin G/H synthase 1 precursor [K00509; EC 1.14.99.1]
  Ptgs2 (19225): prostaglandin G/H synthase 2 precursor [K11987; EC 1.14.99.1]
  Adcy2 (210044): adenylate cyclase type 2 [K08042; EC 4.6.1.1]
  Tshb (22094): thyrotropin subunit beta precursor [K05251]
  Tshr (22095): thyrotropin receptor isoform 1 precursor [K04249]
  Adcy5 (224129): adenylate cyclase type 5 isoform 1 [K08045; EC 4.6.1.1]
  Plaat3 (225845): phospholipase A and acyltransferase 3 [K16817; EC 3.1.1.32, 3.1.1.4]
  Nppa (230899): natriuretic peptides A preproprotein [K12334]
  Akt3 (23797): RAC-gamma serine/threonine-protein kinase [K04456; EC 2.7.11.1]
  Mgll (23945): monoglyceride lipase isoform b [K01054; EC 3.1.1.23]
  Irs2 (384783): insulin receptor substrate 2 [K07187]
  Adcy1 (432530): adenylate cyclase type 1 [K08041; EC 4.6.1.1]
  Pnpla2 (66853): patatin-like phospholipase domain-containing protein 2 isoform 1 [K16816; EC 3.1.1.3]
  Abhd5 (67469): 1-acylglycerol-3-phosphate O-acyltransferase ABHD5 isoform 1 [K13699; EC 2.3.1.51]
  Pik3cb (74769): phosphatidylinositol 4,5-bisphosphate 3-kinase catalytic subunit beta isoform [K00922; EC 2.7.1.153]

Compounds on the reference map, across all species:
AMP; Glycerol; Fatty acid; Diacylglycerol; Adenosine; Arachidonate; Triacylglycerol; L-Noradrenaline; 3',5'-Cyclic AMP; Prostaglandin E2; L-Adrenaline; 3',5'-Cyclic GMP; 1-Acylglycerol; Corticosterone

Related pathways:
  Glycerolipid metabolism; Arachidonic acid metabolism; cGMP-PKG signaling pathway; cAMP signaling pathway; Insulin signaling pathway

References:
  Ahmadian M et al. Lipolysis in adipocytes. Int J Biochem Cell Biol 42:555-9 (2010) doi:10.1016/j.biocel.2009.12.009
  Ahmadian M et al. The skinny on fat: lipolysis and fatty acid utilization in adipocytes. Trends Endocrinol Metab 20:424-8 (2009) doi:10.1016/j.tem.2009.06.002
  Wang S et al. Lipolysis and the integrated physiology of lipid energy metabolism. Mol Genet Metab 95:117-26 (2008) doi:10.1016/j.ymgme.2008.06.012
  Lafontan M. Historical perspectives in fat cell biology: the fat cell as a model for the investigation of hormonal and metabolic pathways. Am J Physiol Cell Physiol 302:C327-59 (2012) doi:10.1152/ajpcell.00168.2011
  Fruhbeck G et al. Regulation of adipocyte lipolysis. Nutr Res Rev 27:63-93 (2014) doi:10.1017/S095442241400002X
  Proenca AR et al. New concepts in white adipose tissue physiology. Braz J Med Biol Res 47:192-205 (2014) doi:10.1590/1414-431X20132911
  Duncan RE et al. Regulation of lipolysis in adipocytes. Annu Rev Nutr 27:79-101 (2007) doi:10.1146/annurev.nutr.27.061406.093734
  Lafontan M. Advances in adipose tissue metabolism. Int J Obes (Lond) 32 Suppl 7:S39-51 (2008) doi:10.1038/ijo.2008.237
  Jaworski K et al. Regulation of triglyceride metabolism. IV. Hormonal regulation of lipolysis in adipose tissue. Am J Physiol Gastrointest Liver Physiol 293:G1-4 (2007) doi:10.1152/ajpgi.00554.2006
  Thompson D et al. Physical activity and exercise in the regulation of human adipose tissue physiology. Physiol Rev 92:157-91 (2012) doi:10.1152/physrev.00012.2011
  Lafontan M and Langin D. Lipolysis and lipid mobilization in human adipose tissue. Prog Lipid Res 48:275-97 (2009) doi:10.1016/j.plipres.2009.05.001
  Arner P and Langin D. Lipolysis in lipid turnover, cancer cachexia, and obesity-induced insulin resistance. Trends Endocrinol Metab 25:255-62 (2014) doi:10.1016/j.tem.2014.03.002
  Brasaemle DL. Thematic review series: adipocyte biology. The perilipin family of structural lipid droplet proteins: stabilization of lipid droplets and control of lipolysis. J Lipid Res 48:2547-59 (2007) doi:10.1194/jlr.R700014-JLR200
  Lampidonis AD et al. The resurgence of Hormone-Sensitive Lipase (HSL) in mammalian lipolysis. Gene 477:1-11 (2011) doi:10.1016/j.gene.2011.01.007
  Bickel PE et al. PAT proteins, an ancient family of lipid droplet proteins that regulate cellular lipid stores. Biochim Biophys Acta 1791:419-40 (2009) doi:10.1016/j.bbalip.2009.04.002
  Grahn THM et al. Fat-specific protein 27 (FSP27) interacts with adipose triglyceride lipase (ATGL) to regulate lipolysis and insulin sensitivity in human adipocytes. J Biol Chem 289:12029-12039 (2014) doi:10.1074/jbc.M113.539890
